PlantSEED subsystem: Branched-chain amino acid metabolism

Organism: Eucalyptus grandis. PlantSEED functional roles with their genes and reactions; genes were assigned by protein similarity to curated Arabidopsis enzymes.

Methionine gamma-lyase (EC 4.4.1.11)
  genes: Eucgr.A01588.1, Eucgr.A01589.1
  H2O + L-Methionine <=> NH3 + 2-Oxobutyrate + MTTL
Acetolactate synthase large subunit (EC 2.2.1.6)
  genes: Eucgr.B00108.1, Eucgr.B00110.1, Eucgr.K02720.1
  2 Pyruvate + H+ => CO2 + (S)-2-Acetolactate
  Pyruvate + H+ + 2-Oxobutyrate => CO2 + 2-Aceto-2-hydroxybutanoate
Acetolactate synthase small subunit (EC 2.2.1.6)
  genes: Eucgr.L00052.1, Eucgr.H01869.1
  2 Pyruvate + H+ => CO2 + (S)-2-Acetolactate
  Pyruvate + H+ + 2-Oxobutyrate => CO2 + 2-Aceto-2-hydroxybutanoate
Ketol-acid reductoisomerase (EC 1.1.1.86)
  genes: Eucgr.K01105.1
  NADPH + H+ + 2-Aceto-2-hydroxybutanoate <=> NADP + 2,3-Dihydroxy-3-methylvalerate
  NADP + DIOH-ISOVALERATE <=> NADPH + H+ + (S)-2-Acetolactate
Dihydroxy-acid dehydratase (EC 4.2.1.9)
  genes: Eucgr.H02826.1
  DIOH-ISOVALERATE => H2O + 3-Methyl-2-oxobutanoate
  2,3-Dihydroxy-3-methylvalerate => H2O + 3MOP
Branched-chain alpha-keto acid dehydrogenase, E1 component, alpha subunit (EC 1.2.4.4)
  genes: Eucgr.I00194.1, Eucgr.F02765.1
  NAD + CoA + 4MOP <=> NADH + CO2 + Isovaleryl-CoA
  NAD + CoA + 3MOP <=> NADH + CO2 + 2-Methylbutyryl-CoA
  NAD + CoA + 3-Methyl-2-oxobutanoate <=> NADH + CO2 + Isobutyryl-CoA
Branched-chain alpha-keto acid dehydrogenase, E1 component, beta subunit (EC 1.2.4.4)
  genes: Eucgr.J01753.1
  NAD + CoA + 4MOP <=> NADH + CO2 + Isovaleryl-CoA
  NAD + CoA + 3MOP <=> NADH + CO2 + 2-Methylbutyryl-CoA
  NAD + CoA + 3-Methyl-2-oxobutanoate <=> NADH + CO2 + Isobutyryl-CoA
Dihydrolipoamide acyltransferase component of branched-chain alpha-keto acid dehydrogenase complex (EC 2.3.1.168)
  genes: Eucgr.H03953.1
  NAD + CoA + 4MOP <=> NADH + CO2 + Isovaleryl-CoA
  NAD + CoA + 3MOP <=> NADH + CO2 + 2-Methylbutyryl-CoA
  NAD + CoA + 3-Methyl-2-oxobutanoate <=> NADH + CO2 + Isobutyryl-CoA
Dihydrolipoamide dehydrogenase of branched-chain alpha-keto acid dehydrogenase (EC 1.8.1.4)
  genes: Eucgr.H04086.1
  NAD + CoA + 4MOP <=> NADH + CO2 + Isovaleryl-CoA
  NAD + CoA + 3MOP <=> NADH + CO2 + 2-Methylbutyryl-CoA
  NAD + CoA + 3-Methyl-2-oxobutanoate <=> NADH + CO2 + Isobutyryl-CoA
Threonine dehydratase biosynthetic (EC 4.3.1.19)
  genes: Eucgr.A01588.1, Eucgr.A01589.1
  L-Threonine => NH3 + 2-Oxobutyrate
Branched-chain amino acid aminotransferase (EC 2.6.1.42)
  genes: Eucgr.I00664.1, Eucgr.F00105.1, Eucgr.G01131.1, Eucgr.I02510.1
  2-Oxoglutarate + L-Valine <=> L-Glutamate + 3-Methyl-2-oxobutanoate
  2-Oxoglutarate + L-Isoleucine <=> L-Glutamate + 3MOP
  2-Oxoglutarate + L-Leucine <=> L-Glutamate + 4MOP
2-isopropylmalate synthase (EC 2.3.3.13)
  genes: Eucgr.A00052.1, Eucgr.A00014.1, Eucgr.L01927.1, Eucgr.A00246.1, Eucgr.A00248.1, Eucgr.A00249.1
  CoA + H+ + 2-Isopropylmalate <=> H2O + Acetyl-CoA + 3-Methyl-2-oxobutanoate
3-isopropylmalate dehydratase large subunit (EC 4.2.1.33)
  genes: Eucgr.H02913.1
  3-Isopropylmalate <=> H2O + 2-Isopropylmaleate
  2-Isopropylmalate <=> H2O + 2-Isopropylmaleate
3-isopropylmalate dehydrogenase (EC 1.1.1.85)
  genes: Eucgr.F03933.1
  NAD + 3-Isopropylmalate <=> NADH + H+ + 2-isopropyl-3-oxosuccinate

Class: Amino acids

MetaCyc pathways covered: L-isoleucine biosynthesis I (from threonine); L-leucine biosynthesis; L-valine biosynthesis